2-Oxoglutarate Decarboxylation to Succinyl-CoA (SMP0331043, PW336740)

Organism: Burkholderia cepacia GG4
Category: Metabolite Pathway / Metabolic
Propagated by homology from SMP0002120

Description:
2-oxoglutarate dehydrogenase complex is consisted of oxoglutarate decarboxylase, dihydrolipoyl succinyltransferase and dihydrolipoyl dehydrogenase), which is a rate-limiting enzyme of the citric acid cycle (TCA cycle) in prokaryote. The reaction that catalyzed by 2-oxoglutarate dehydrogenase complex can be generalized as 2-oxoglutarate + coenzyme A + NAD+ → succinyl-CoA + CO2 + NADH. During the OGDHC reaction cycle, 2-oxoglutarate is bound and decarboxylated by E1(o), a thiamin-diphosphate cofactor containing enzyme. The succinyl group is transferred to the lipoyl domain of E2(o) where it is carried to the active site and transferred to coenzyme A, forming succinyl-CoA. During this transfer the lipoyl group is reduced to dihydrolipoyl. The succinyl-CoA is released and the lipoyl domain of E2(o) is oxidized by E3 via transfer of protons to NAD, forming NADH and regenerating the lipoyl group back to lipoyllysine for another cycle. Under aerobic growth conditions the OGDHC not only catalyzes a key reaction in the TCA cycle, it also provides succinyl-CoA for methionine and lysine biosynthesis, the latter pathway also leading to peptidoglycan biosynthesis. The synthesis of the OGDHC is repressed by anaerobiosis and is also subject to glucose repression. It is induced by aerobic growth on acetate. (EcoCyc)

Compounds and other labels in the diagram:
a [2-oxoglutarate dehydrogenase E2 protein] N6-dihydrolipoyl-L-lysine; a [2-oxoglutarate dehydrogenase E2 protein] N6-lipoyl-L-lysine; a [2-oxoglutarate dehydrogenase E2 protein] N6-S-succinyldihydrolipoyl-L-lysine; Carbon dioxide; Coenzyme A; Hydrogen Ion; NAD; NADH; Oxoglutaric acid; Succinyl-CoA